One subsystem of EMBL GEMs Nonomuraea candida NRRL B 24552, a genome-scale metabolic model of Nonomuraea candida NRRL B 24552: 10 reactions and 6 genes.
The model file names no subsystems; reactions are grouped by the subsystem or pathway that their identifiers have in BiGG, VMH, KEGG or MetaCyc, so a group may be only a fragment of its pathway.

reaction | equation | compartment | EC | gene rule | PMID
Murein D,D-carboxypeptidase (murein5p3p) (periplasm) | H2O + Two linked disacharide pentapeptide and tripeptide murein units (uncrosslinked, middle of chain) -> D-Alanine + Two linked disacharide tetrapeptide and tripeptide murein units (uncrosslinked, middle of chain) | periplasm | 3.4.16.4 | WP_043617615.1 or WP_043618438.1 | -
Murein polymerizing transglycosylase | 2 Undecaprenyl-diphospho-N-acetylmuramoyl-(N-acetylglucosamine)-L-ala-D-glu-meso-2,6-diaminopimeloyl-D-ala-D-ala [cytosol] -> 2 H+ [cytosol] + 2 Undecaprenyl diphosphate [cytosol] + Two linked disacharide pentapeptide murein units (uncrosslinked, middle of chain) [periplasm] | several | - | WP_052422608.1 or WP_084773579.1 or WP_084774683.1 | -
Murein crosslinking transpeptidase 1A:(A2pm->D-ala) (periplasm) | Two linked disacharide pentapeptide murein units (uncrosslinked, middle of chain) -> D-Alanine + Two disacharide linked murein units, pentapeptide crosslinked tetrapeptide (A2pm->D-ala) (middle of chain) | periplasm | - | WP_043632381.1 | -
Murein D,D-carboxypeptidase (murein5px4p) (periplasm) | H2O + Two disacharide linked murein units, pentapeptide crosslinked tetrapeptide (A2pm->D-ala) (middle of chain) -> D-Alanine + Two disacharide linked murein units, tetrapeptide corsslinked tetrapeptide (A2pm->D-ala) (middle of chain) | periplasm | 3.4.16.4 | WP_043617615.1 or WP_043618438.1 | -
Murein crosslinking transpeptidase 1B:(A2pm->A2pm) (periplasm) | Two linked disacharide pentapeptide murein units (uncrosslinked, middle of chain) -> D-Alanyl-D-alanine + Two disacharide linked murein units, pentapeptide corsslinked tripeptide (A2pm->A2pm) (middle of chain) | periplasm | - | WP_043632381.1 | -
Murein D,D-carboxypeptidase (murein5p5p) (periplasm) | H2O + Two linked disacharide pentapeptide murein units (uncrosslinked, middle of chain) -> D-Alanine + Two linked disacharide pentapeptide and tetrapeptide murein units (uncrosslinked, middle of chain) | periplasm | 3.4.16.4 | WP_043617615.1 or WP_043618438.1 | -
Murein D,D-carboxypeptidase (murein5p4p) (periplasm) | H2O + Two linked disacharide pentapeptide and tetrapeptide murein units (uncrosslinked, middle of chain) -> D-Alanine + Two linked disacharide tetrapeptide murein units (uncrosslinked, middle of chain) | periplasm | 3.4.16.4 | WP_043617615.1 or WP_043618438.1 | -
Murein polymerizing transglycosylase 2 (three linked units) | Undecaprenyl-diphospho-N-acetylmuramoyl-(N-acetylglucosamine)-L-ala-D-glu-meso-2,6-diaminopimeloyl-D-ala-D-ala [cytosol] + Two linked disacharide pentapeptide murein units (uncrosslinked, middle of chain) [periplasm] -> H+ [cytosol] + Undecaprenyl diphosphate [cytosol] + Three linked disacharide pentapeptide murein units (uncrosslinked, middle of chain) [periplasm] | several | - | - | -
Murein crosslinking transpeptidase 1A:(A2pm->D-ala) (periplasm) | Three linked disacharide pentapeptide murein units (uncrosslinked, middle of chain) -> 2 D-Alanine + Three disacharide linked murein units (pentapeptide crosslinked tetrapeptide (A2pm->D-ala) tetrapeptide corsslinked tetrapeptide (A2pm->D-ala)) (middle of chain) | periplasm | - | WP_043632381.1 | -
Murein D,D-carboxypeptidase (murein5px4px4p) (periplasm) | H2O + Three disacharide linked murein units (pentapeptide crosslinked tetrapeptide (A2pm->D-ala) tetrapeptide corsslinked tetrapeptide (A2pm->D-ala)) (middle of chain) -> D-Alanine + Three disacharide linked murein units (tetrapeptide crosslinked tetrapeptide (A2pm->D-ala) & tetrapeptide corsslinked tetrapeptide (A2pm->D-ala)) (middle of chain) | periplasm | 3.4.16.4 | WP_043617615.1 or WP_043618438.1 | -

Subsystem: Murein Biosynthesis